MapMan bin: Protein homeostasis > ubiquitin-proteasome system > membrane-associated protein degradation > ER-associated protein degradation (ERAD) > substrate processing
Species: Oryza brachyantha
Database: MapMan bin assignment (PLAZA 5.0)
Identifier: 19.2.4.2.3
Parent bin: Protein homeostasis > ubiquitin-proteasome system > membrane-associated protein degradation > ER-associated protein degradation (ERAD)
Child terms with annotated genes: Protein homeostasis > ubiquitin-proteasome system > membrane-associated protein degradation > ER-associated protein degradation (ERAD) > substrate processing > E4 multiubiquitination enzyme (UFD2) (1); Protein homeostasis > ubiquitin-proteasome system > membrane-associated protein degradation > ER-associated protein degradation (ERAD) > substrate processing > ubiquitin-binding adaptor (UFD3) (1); Protein homeostasis > ubiquitin-proteasome system > membrane-associated protein degradation > ER-associated protein degradation (ERAD) > substrate processing > deubiquinating protease (OTU1) (1); Protein homeostasis > ubiquitin-proteasome system > membrane-associated protein degradation > ER-associated protein degradation (ERAD) > substrate processing > deglycosylating peptide:N-glycanase (PNG1) (1)

Protein homeostasis > ubiquitin-proteasome system > membrane-associated protein degradation > ER-associated protein degradation (ERAD) > substrate processing > E4 multiubiquitination enzyme (UFD2) (1):
- LOC102703196 (probable ubiquitin conjugation factor E4)

Protein homeostasis > ubiquitin-proteasome system > membrane-associated protein degradation > ER-associated protein degradation (ERAD) > substrate processing > ubiquitin-binding adaptor (UFD3) (1):
LOC102722315

Protein homeostasis > ubiquitin-proteasome system > membrane-associated protein degradation > ER-associated protein degradation (ERAD) > substrate processing > deubiquinating protease (OTU1) (1):
OB08G28680

Protein homeostasis > ubiquitin-proteasome system > membrane-associated protein degradation > ER-associated protein degradation (ERAD) > substrate processing > deglycosylating peptide:N-glycanase (PNG1) (1):
- LOC102701646 (peptide-N(4)-(N-acetyl-beta-glucosaminyl)asparagine amidase)
